Organism: Penicillium arizonense. Proteins placed by automatic annotation (unreviewed entries).

Sub-pathway: CTP from cytidine
Step 1 of 3: uridine/cytidine kinase (EC 2.7.1.48). Genes: PENARI_c028G09928 (A0A1F5L5L3)
  cytidine + ATP = CMP + ADP + H(+) [RHEA:24674]
  uridine + ATP = UMP + ADP + H(+) [RHEA:16825]

Pathway: CTP biosynthesis via salvage pathway (pyrimidine metabolism) in Penicillium arizonense.
